Rab1b
Organism: Mus musculus (translated from human by orthology)
Evidence: text mining, prediction, high-throughput screens or automatic expansion of pathway diagrams; not curated as such by hand
Identifier: Q9D1G1
Protein name: Ras-related protein Rab-1B

Text-mined or predicted regulation:
- Lrrk2 (Leucine-rich repeat serine/threonine-protein kinase 2) acts on Rab1b [REACH, Sparser; PMID 32227113]
- Transcription factors without a cited paper, each regulates transcription of Rab1b: E2f4, Egr1, Ets1, Spi1, Tfap2c [PAZAR, DoRothEA confidence D]; Nrf1 [ENCODE-proximal]; Six5 [ReMap, DoRothEA confidence D]
- Phosphorylation at Thr72 by Lrrk2 [REACH, Sparser; PMID 32227113]